L-arginine biosynthesis in Phenylobacterium hankyongense

Class: Amino-acid biosynthesis. Proteins placed by automatic annotation (unreviewed entries).

Sub-pathway: N(2)-acetyl-L-ornithine from L-glutamate
Step 1 of 4: amino-acid N-acetyltransferase (EC 2.3.1.1); glutamate N-acetyltransferase (EC 2.3.1.35). Genes: argJ (DJ021_11820, A0A328B7J3)
  L-glutamate + acetyl-CoA = N-acetyl-L-glutamate + CoA + H(+) [RHEA:24292]
  N(2)-acetyl-L-ornithine + L-glutamate = N-acetyl-L-glutamate + L-ornithine [RHEA:15349]
Step 2 of 4: acetylglutamate kinase (EC 2.7.2.8). Genes: argB (DJ021_08880, A0A328AXT6)
  N-acetyl-L-glutamate + ATP = N-acetyl-L-glutamyl 5-phosphate + ADP [RHEA:14629]
Step 3 of 4: N-acetyl-gamma-glutamyl-phosphate reductase (EC 1.2.1.38). Genes: argC (DJ021_16150, A0A328B3T7)
  N-acetyl-L-glutamate 5-semialdehyde + phosphate + NADP(+) = N-acetyl-L-glutamyl 5-phosphate + NADPH + H(+) [RHEA:21588]
Step 4 of 4: acetylornithine transaminase (EC 2.6.1.11). Genes: argD (DJ021_03280, A0A328B452)
  N(2)-acetyl-L-ornithine + 2-oxoglutarate = N-acetyl-L-glutamate 5-semialdehyde + L-glutamate [RHEA:18049]

Sub-pathway: carbamoyl phosphate from bicarbonate
Step 1 of 1: carbamoyl-phosphate synthase (glutamine-hydrolyzing) (EC 6.3.5.5). Genes: carA (DJ021_12185, A0A328B123)
  hydrogencarbonate + L-glutamine + 2 ATP + H2O = carbamoyl phosphate + L-glutamate + 2 ADP + phosphate + 2 H(+) [RHEA:18633]
  L-glutamine + H2O = L-glutamate + NH4(+) [RHEA:15889]
Step 1 of 1: carbamoyl-phosphate synthase (glutamine-hydrolyzing) (EC 6.3.5.5); carbamoyl-phosphate synthase (ammonia) (EC 6.3.4.16). Genes: carB (DJ021_12170, A0A328B3T2)
  hydrogencarbonate + L-glutamine + 2 ATP + H2O = carbamoyl phosphate + L-glutamate + 2 ADP + phosphate + 2 H(+) [RHEA:18633]
  hydrogencarbonate + NH4(+) + 2 ATP = carbamoyl phosphate + 2 ADP + phosphate + 2 H(+) [RHEA:18029]

Sub-pathway: L-arginine from L-ornithine and carbamoyl phosphate
Step 2 of 3: argininosuccinate synthase (EC 6.3.4.5). Genes: argG (DJ021_06195, A0A328B0H1)
  L-citrulline + L-aspartate + ATP = 2-(N(omega)-L-arginino)succinate + AMP + diphosphate + H(+) [RHEA:10932]
Step 3 of 3: argininosuccinate lyase (EC 4.3.2.1). Genes: argH (DJ021_11370, A0A328AYZ3)
  2-(N(omega)-L-arginino)succinate = fumarate + L-arginine [RHEA:24020]
